Organism: Photorhabdus stackebrandtii. Proteins placed by automatic annotation (unreviewed entries).

Other members. Genes: C5470_18625 (A0A7X5QPV1)

Pathway: alginate biosynthesis (glycan biosynthesis) in Photorhabdus stackebrandtii.
